Isomerases: intramolecular oxidoreductases (EC 5.3) in the metabolic network seed_Seed206672_1 of Bifidobacterium longum (strain NCC 2705)

- N-(5'-Phospho-D-ribosylformimino)-5-amino-1- (5''-phospho-D-ribosyl)-4-imidazolecarboxamide ketol-isomerase (rxn03175): 1-(5-phospho-beta-D-ribosyl)-5-[(5-phospho-beta-D-ribosylamino)methylideneamino]imidazole-4-carboxamide <=> 5-[(5-phospho-1-deoxy-D-ribulos-1-ylimino)methylamino]-1-(5-phospho-beta-D-ribosyl)imidazole-4-carboxamide [cytoplasm]. Genes: peg.1231. EC 5.3.1.16
- D-ribose-5-phosphate aldose-ketose-isomerase (rxn00777): alpha-D-ribofuranose 5-phosphate <=> D-ribulose 5-phosphate + 2 H(+) [cytoplasm]. Genes: peg.1542. EC 5.3.1.6
- alpha-D-Glucose 6-phosphate ketol-isomerase (rxn01977): beta-D-glucose 6-phosphate <=> D-glucose 6-phosphate [cytoplasm]. Genes: peg.253. EC 5.3.1.9
- beta-D-Glucose 6-phosphate ketol-isomerase (rxn02380): beta-D-glucose 6-phosphate <=> beta-D-fructose 6-phosphate [cytoplasm]. Genes: peg.253. EC 5.3.1.9
- D-xylose aldose-ketose-isomerase (rxn01044): D-xylose <=> alpha-D-xylulofuranose [cytoplasm]. Genes: peg.1621. EC 5.3.1.5
- D-glucose-6-phosphate aldose-ketose-isomerase (rxn00558): beta-D-fructose 6-phosphate <=> D-glucose 6-phosphate [cytoplasm]. Genes: peg.253. EC 5.3.1.9
- D-glyceraldehyde-3-phosphate aldose-ketose-isomerase (rxn00747): D-glyceraldehyde 3-phosphate <=> dihydroxyacetone phosphate [cytoplasm]. Genes: peg.658. EC 5.3.1.1
- D-glucose aldose-ketose-isomerase (rxn00223): D-glucose <=> D-fructose [cytoplasm]. Genes: peg.1621. EC 5.3.1.5
- L-Arabinose aldose-ketose-isomerase (rxn01292): L-arabinose <=> beta-L-ribulofuranose [cytoplasm]. Genes: peg.246. EC 5.3.1.4
